Pseudoalteromonas sp. SCSIO 43101
=================================

Carbohydrate-active enzymes of this genome, by CAZy family (locus or protein name [GenBank protein]).
Taxonomy ID: 2822847
Lineage: cellular organisms; Bacteria; Pseudomonadati; Pseudomonadota; Gammaproteobacteria; Alteromonadales; Pseudoalteromonadaceae; Pseudoalteromonas; unclassified Pseudoalteromonas
Glycoside Hydrolases (GH) in 47 proteins; GlycosylTransferases (GT) in 31 proteins; Polysaccharide Lyases (PL) in 1 proteins; Carbohydrate Esterases (CE) in 3 proteins; Auxiliary Activitys (AA) in 1 proteins; Carbohydrate-Binding Modules (CBM) in 15 proteins

GH1
  J8Z25_03950 [URQ91150.1]
  J8Z25_18300 [URQ92711.1]
GH3
  J8Z25_19235 [URQ92213.1]
  J8Z25_03960 [URQ91152.1]
  J8Z25_18345 [URQ92719.1]
GH8
  J8Z25_05780 (BcsZ) [URQ91495.1]
GH13
  J8Z25_09580 [URQ89060.1]
  J8Z25_09560 [URQ89056.1]
  J8Z25_18005 [URQ92657.1]
  J8Z25_09565 [URQ89057.1]
  J8Z25_11340 [URQ89372.1]
  J8Z25_17655 [URQ92593.1]
GH15
  J8Z25_09550 [URQ89054.1]
GH16
  J8Z25_03965 [URQ91153.1]
  J8Z25_18350 [URQ92720.1]
  J8Z25_07210 [URQ91730.1]
GH20
  J8Z25_14780 [URQ90004.1]
GH23
  J8Z25_13640 (MltF) [URQ89794.1]
  J8Z25_00055 [URQ90444.1]
GH23+CBM50+CBM50
  J8Z25_15030 [URQ90054.1]
  J8Z25_16970 [URQ90408.1]
GH23+CBM50+CBM50+CBM50
  J8Z25_10550 [URQ89236.1]
GH37
  J8Z25_18040 [URQ92663.1]
GH43
  J8Z25_16740 [URQ90369.1]
  J8Z25_16745 [URQ90370.1]
  J8Z25_16710 [URQ90363.1]
  J8Z25_16715 [URQ90364.1]
GH43+CBM13+CBM13
  J8Z25_16770 [URQ92147.1]
GH73
  J8Z25_04995 (FlgJ) [URQ91344.1]
GH77
  J8Z25_17375 (MalQ) [URQ92541.1]
GH97
  J8Z25_00965 [URQ90602.1]
  J8Z25_08000 [URQ91873.1]
GH103
  J8Z25_20515 [URQ92451.1]
GH109
  J8Z25_14250 [URQ89907.1]
GH146
  J8Z25_16725 [URQ90366.1]
GH171
  J8Z25_12595 [URQ89601.1]
GH186
  J8Z25_13040 [URQ89680.1]
GHnc
  J8Z25_15285 [URQ90100.1]
  J8Z25_07645 [URQ91803.1]
  J8Z25_06095 [URQ91548.1]
  J8Z25_10805 [URQ89276.1]
  J8Z25_07930 (MltG) [URQ91860.1]
GT1
  J8Z25_02255 [URQ90832.1]
GT2
  J8Z25_05790 (BcsA) [URQ91497.1]
  J8Z25_08670 [URQ91999.1]
  J8Z25_14505 [URQ89953.1]
  J8Z25_17570 [URQ92576.1]
  J8Z25_08710 [URQ88901.1]
  J8Z25_13045 (MdoH) [URQ89681.1]
GT4
  J8Z25_15525 [URQ90143.1]
  J8Z25_08675 [URQ92000.1]
  J8Z25_08705 [URQ88900.1]
  J8Z25_14495 [URQ89951.1]
  J8Z25_08635 [URQ91992.1]
  J8Z25_15495 [URQ90137.1]
GT5
  J8Z25_17350 [URQ92536.1]
GT9
  J8Z25_13585 [URQ89785.1]
GT19
  J8Z25_11405 (LpxB) [URQ89384.1]
GT25
  J8Z25_17175 [URQ92502.1]
GT26
  J8Z25_14490 [URQ89950.1]
GT28
  J8Z25_14110 (MurG) [URQ89879.1]
GT30
  J8Z25_13610 (WaaA) [URQ89790.1]
GT35
  J8Z25_17360 [URQ92538.1]
GT51
  J8Z25_02315 [URQ90844.1]
  J8Z25_04390 (MrcB) [URQ91231.1]
GT81
  J8Z25_17660 [URQ92594.1]
GT119
  J8Z25_14115 (FtsW) [URQ89880.1]
  J8Z25_10800 (RodA) [URQ89275.1]
GT121
  J8Z25_08695 [URQ88898.1]
GTnc
  J8Z25_14540 [URQ89959.1]
  J8Z25_15510 [URQ90140.1]
  J8Z25_08685 [URQ92002.1]
  J8Z25_17930 [URQ92645.1]
PLnc
  J8Z25_15500 [URQ90138.1]
CE9
  J8Z25_10220 (NagA) [URQ89181.1]
  J8Z25_14230 (NagA) [URQ89903.1]
CE11
  J8Z25_14080 (LpxC) [URQ89873.1]
AA10
  J8Z25_18900 (fragment) [URQ92824.1]
CBM5+GH18+CBM5
  J8Z25_18905 [URQ92155.1]
CBM13+GH43
  J8Z25_04660 [URQ91281.1]
CBM41+CBM48+GH13
  J8Z25_01045 [URQ90618.1]
CBM48+GH13
  J8Z25_17365 (GlgX) [URQ92539.1]
  J8Z25_17370 (GlgB) [URQ92540.1]
CBM50
  J8Z25_15155 [URQ90077.1]
  J8Z25_13170 [URQ89706.1]
  J8Z25_00120 [URQ90457.1]
CBM50+CBM50
  J8Z25_18515 (PilW) [URQ92751.1]
CBM73
  J8Z25_16570 [URQ90336.1]